EMBL GEMs Borreliella japonica ATCC 51557: genome-scale metabolic model of Borreliella japonica ATCC 51557
Built automatically with CarveMe from the RefSeq genome (Machado et al. 2018, PMID 30192979).

The model has 686 reactions, 567 metabolites and 157 genes. Metabolites by compartment: cytosol 385, periplasm 91, extracellular space 91.
The model file names no subsystems; reactions are grouped by the subsystem or pathway that their identifiers have in BiGG, VMH, KEGG or MetaCyc, so a group may be only a fragment of its pathway.

Subsystems (reactions, genes):
- Exchange and demand reactions: 91, 0
- Glycerophospholipid metabolism: 70, 6
- Transport, Inner Membrane: 54, 8
- Nucleotide Salvage Pathway: 53, 20
- Cofactor and Prosthetic Group Biosynthesis: 44, 19
- Transport: 43, 14
- Cell Envelope Biosynthesis: 38, 15
- Transport, extracellular: 32, 7
- Alternate Carbon Metabolism: 32, 19
- Murein Recycling: 29, 13
- Membrane Lipid Metabolism: 23, 2
- Transport, Outer Membrane Porin: 20, 0
- Glycolysis / Gluconeogenesis: 18, 12
- Inorganic Ion Transport and Metabolism: 13, 3
- Pentose phosphate pathway: 11, 6
- Murein Biosynthesis: 11, 4
- Reactions with no subsystem: 9, 4
- Folate Metabolism: 8, 2
- Oxidative Phosphorylation: 6, 2
- Sterol Biosynthesis: 6, 2
- Methionine Metabolism: 5, 4
- Purine and Pyrimidine Biosynthesis: 5, 3
- Cysteine Metabolism: 4, 3
- Pyruvate metabolism: 3, 2
- Nucleotide Metabolism: 3, 2
- Pyrimidine metabolism: 3, 1
- Glycine and Serine Metabolism: 3, 2
- Alanine and Aspartate Metabolism: 2, 1
- Aromatic Compound degradation: 2, 0
- Starch and sucrose metabolism: 2, 2
- Glycine, serine and threonine metabolism: 2, 0
- Purine metabolism: 2, 2
- Glyoxylate and dicarboxylate metabolism: 2, 2
- Methylglyoxal Metabolism: 2, 1
- Biomass and maintenance functions: 2, 3
- Arginine and proline metabolism: 2, 1
- Pentose and glucuronate interconversions: 2, 0
- Glycine, serine, alanine, and threonine metabolism: 2, 1
- Aromatic Compounds Degradation, B Ketoadipate pathway: 1, 0
- Benzoate degradation: 1, 1
- Transport, Outer Membrane: 1, 0
- Aminosugars metabolism: 1, 0
- Nucleotides and nucleic acids: 1, 1
- Nucleotides: 1, 1
- Glycerolipid metabolism: 1, 1
- Sulfur metabolism: 1, 0
- Threonine and Lysine Metabolism: 1, 0
- Nitrogen metabolism: 1, 0
- Cellulose Metabolism: 1, 0
- Secondary transporters: 1, 0
- Other Amino Acid Metabolism: 1, 1
- Fatty acid activation: 1, 1
- Fatty Acid Metabolism: 1, 0
- Central Metabolism: 1, 1
- Galactose metabolism: 1, 0
- Butanoate metabolism: 1, 0
- NAD Metabolism: 1, 1
- Nicotinate and nicotinamide metabolism: 1, 1
- Folate biosynthesis: 1, 0
- Amino Acid Metabolism: 1, 0
- Respiration: 1, 0
- Vitamins and Cofactor Biosynthesis: 1, 1
- Histidine metabolism: 1, 1
- Citric Acid Cycle: 1, 0
- UREA CYCLE: 1, 0

Biomass reaction Biomass reaction: 0.000215957 10-Formyltetrahydrofolate + 0.497466 L-Alanine + 0.000215957 S-Adenosyl-L-methionine + 0.286451 L-Arginine + 0.233442 L-Asparagine + 0.233442 L-Aspartate + 52.4155 ATP + 0.00504062 Calcium + 0.00504062 Chloride + 0.000557809 Coenzyme A + 9.68419e-05 Co2+ + 0.129292 CTP + 0.000686609 Cu2+ + 0.0886878 L-Cysteine + 0.0253397 DATP + 0.0261638 DCTP + 0.0261638 DGTP + 0.0253397 DTTP + 0.000215957 Flavin adenine dinucleotide oxidized + 0.00650293 Fe2+ + 0.00756142 Fe3+ + 0.254849 L-Glutamine + 0.254849 L-Glutamate + 0.59329 Glycine + 0.208303 GTP + 47.0666 H2O + 0.0917461 L-Histidine + 0.281354 L-Isoleucine + 0.189029 Potassium + 0.436303 L-Leucine + 0.332324 L-Lysine + 0.148832 L-Methionine + 0.00840103 Magnesium + 0.000215957 5,10-Methylenetetrahydrofolate + 0.000669178 Mn2+ + 9.68419e-05 Menaquinol 8 + 0.00177318 Nicotinamide adenine dinucleotide + 0.000432883 Nicotinamide adenine dinucleotide phosphate + 0.179414 L-Phenylalanine + 0.214074 L-Proline + 0.000215957 Pyridoxal 5'-phosphate + 0.000215957 Riboflavin + 0.208977 L-Serine + 0.004201 Sulfate + 0.000215957 5,6,7,8-Tetrahydrofolate + 0.000215957 Thiamine diphosphate + 0.245675 L-Threonine + 0.0550478 L-Tryptophan + 0.133541 L-Tyrosine + 0.0968419 Undecaprenyl-diphospho-N-acetylmuramoyl-(N-acetylglucosamine)-L-ala-D-glu-meso-2,6-diaminopimeloyl-D-ala-D-ala + 0.139553 UTP + 0.409798 L-Valine + 0.000330231 Zinc => 52.2462 ADP + 52.2462 H+ + 52.242 Phosphate + 0.749462 Diphosphate